FMN biosynthesis in Pseudoduganella dura

Class: Cofactor biosynthesis. Proteins placed by automatic annotation (unreviewed entries).

Sub-pathway: FMN from riboflavin (ATP route)
Step 1 of 1: riboflavin kinase (EC 2.7.1.26); FAD synthase (EC 2.7.7.2). Genes: GJV26_19665 (A0A6I3XDU2)
  riboflavin + ATP = FMN + ADP + H(+) [RHEA:14357]
  FMN + ATP + H(+) = FAD + diphosphate [RHEA:17237]
